Pathway: Riboflavin metabolism - Blautia luti
KEGG pathway blui00740
Organism: Blautia luti (Prokaryotes > Bacteria > Clostridia > Blautia)
The steps and any description are KEGG's general ones. This genome's genes are matched to them by orthology.
Only part of this genome's gene assignments is listed here.
Class: Metabolism > Metabolism of cofactors and vitamins

Riboflavin biosynthesis, plants and bacteria, GTP => riboflavin/FMN/FAD (module M00125, partly present)
(1) GTP => 2,5-Diamino-6-(5-phospho-D-ribosylamino)pyrimidin-4(3H)-one. GTP + 4 H2O <=> Formate + 2,5-Diamino-6-(5-phospho-D-ribosylamino)pyrimidin-4(3H)-one + 2 Orthophosphate (R00425, EC 3.5.4.25). Catalysed by 3,4-dihydroxy 2-butanone 4-phosphate synthase / GTP cyclohydrolase II: Blut17040_22980.
(2) 2,5-Diamino-6-(5-phospho-D-ribosylamino)pyrimidin-4(3H)-one => 5-Amino-6-(5'-phosphoribosylamino)uracil. 2,5-Diamino-6-(5-phospho-D-ribosylamino)pyrimidin-4(3H)-one + H2O <=> 5-Amino-6-(5'-phosphoribosylamino)uracil + Ammonia (R03459, EC 3.5.4.26). Catalysed by diaminohydroxyphosphoribosylaminopyrimidine deaminase / 5-amino-6-(5-phosphoribosylamino)uracil reductase: ribD (Blut17040_23000).
(3) 5-Amino-6-(5'-phosphoribosylamino)uracil => 5-Amino-6-(5'-phospho-D-ribitylamino)uracil. 5-Amino-6-(5'-phospho-D-ribitylamino)uracil + NADP+ <=> 5-Amino-6-(5'-phosphoribosylamino)uracil + NADPH + H+ (R03458, EC 1.1.1.193). Catalysed by diaminohydroxyphosphoribosylaminopyrimidine deaminase / 5-amino-6-(5-phosphoribosylamino)uracil reductase: ribD.
(4) 5-Amino-6-(5'-phospho-D-ribitylamino)uracil => 5-Amino-6-(1-D-ribitylamino)uracil. Reaction R07280.
(5) New starting compound: D-Ribulose 5-phosphate => L-3,4-Dihydroxybutan-2-one 4-phosphate. D-Ribulose 5-phosphate <=> L-3,4-Dihydroxybutan-2-one 4-phosphate + Formate (R07281, EC 4.1.99.12). Catalysed by 3,4-dihydroxy 2-butanone 4-phosphate synthase / GTP cyclohydrolase II: Blut17040_22980.
(6) 5-Amino-6-(1-D-ribitylamino)uracil + L-3,4-Dihydroxybutan-2-one 4-phosphate => 6,7-Dimethyl-8-(D-ribityl)lumazine. 5-Amino-6-(1-D-ribitylamino)uracil + L-3,4-Dihydroxybutan-2-one 4-phosphate <=> 6,7-Dimethyl-8-(D-ribityl)lumazine + 2 H2O + Orthophosphate (R04457, EC 2.5.1.78). Catalysed by 6,7-dimethyl-8-ribityllumazine synthase: ribE (Blut17040_22970).
(7) 6,7-Dimethyl-8-(D-ribityl)lumazine => Riboflavin. 2 6,7-Dimethyl-8-(D-ribityl)lumazine <=> Riboflavin + 5-Amino-6-(1-D-ribitylamino)uracil (R00066, EC 2.5.1.9). Catalysed by riboflavin synthase: Blut17040_22990.
(8) Riboflavin => FMN. ATP + Riboflavin <=> ADP + FMN (R00549, EC 2.7.1.26). Catalysed by riboflavin kinase / FMN adenylyltransferase: ribF (Blut17040_09400).
(9) FMN => FAD. ATP + FMN <=> Diphosphate + FAD (R00161, EC 2.7.7.2). Catalysed by riboflavin kinase / FMN adenylyltransferase: ribF.

Further reactions
- Dimethylallyl diphosphate => Dimethylallyl phosphate. Dimethylallyl diphosphate + H2O <=> Dimethylallyl phosphate + Orthophosphate (R12896, EC 3.6.1.-). Catalysed by ADP-ribose diphosphatase: Blut17040_28530.
- Prenol => Dimethylallyl phosphate. Prenol + ATP <=> Dimethylallyl phosphate + ADP (R12897, EC 2.7.1.-). Catalysed by hydroxyethylthiazole kinase: thiM (Blut17040_33010).
